Organism: Cenchrus purpureus
Source: MapMan bin assignment (PLAZA 5.0)

Genes assigned to this bin (3):
- GWHGAORA015914
- GWHGAORA035390
- GWHGAORA058918

MapMan bin: Coenzyme metabolism > iron-sulfur cluster assembly machinery > mitochondrial ISC system > transfer phase > chaperone (HSCB)
Identifier: 7.11.2.2.6
Parent bin: Coenzyme metabolism > iron-sulfur cluster assembly machinery > mitochondrial ISC system > transfer phase
